Organism: Capnocytophaga cynodegmi. Proteins placed by automatic annotation (unreviewed entries).

Member: tRNA (guanine(46)-N(7))-methyltransferase (EC 2.1.1.33). Genes: trmB (CCYN2B_140037, A0A0B7H121)
  guanosine(46) in tRNA + S-adenosyl-L-methionine = N(7)-methylguanosine(46) in tRNA + S-adenosyl-L-homocysteine [RHEA:42708]

Pathway: N(7)-methylguanine-tRNA biosynthesis (trna modification) in Capnocytophaga cynodegmi.
